Pathway: Galactose metabolism - Daphnia carinata
KEGG pathway dcar00052
Organism: Daphnia carinata (Eukaryotes > Animals > other Arthropods > Crustaceans)
Projected from a reference pathway through KEGG orthologs, so not all of it need apply to this organism.
Only part of this genome's gene assignments is listed here.
Class: Metabolism > Carbohydrate metabolism

## Reactions
  alpha-D-Glucose 6-phosphate <=> alpha-D-Glucose. alpha-D-Glucose 6-phosphate + H2O <=> alpha-D-Glucose + Orthophosphate (R01788, EC 3.1.3.9). Catalysed by glucose-6-phosphatase: 130690319.
  D-Glucose 1-phosphate <=> alpha-D-Glucose 6-phosphate (R00959, EC 5.4.2.2). Catalysed by phosphoglucomutase: Pgm1 (130694988).
